Organism: Homo sapiens

Predicted complexes listed under this subunit:
- TXNDC11, [this subunit] [hu.MAP]
- ANGPTL7, CHST9, [this subunit] [hu.MAP3]
- ASPH, FBLN7, TXNDC11, [this subunit] [hu.MAP]
- ANGPTL7, SHISAL1, FBLN7, CHST9, [this subunit] [hu.MAP3]
- ANGPTL7, DCT, FBLN7, TXNDC11, LHFPL1, [this subunit] [hu.MAP3]
- ANGPTL7, DCT, SHISAL1, FBLN7, TXNDC11, CHST9, LHFPL1, OLFM1, [this subunit] [hu.MAP3]

Subunit: EDEM2